A KEGG organism pathway
Organism: Paracoccus suum (Prokaryotes > Bacteria > Alphaproteobacteria > Paracoccus)
Genes are placed on KEGG's reference pathway by orthology. The organism may not use every step.
Only part of this genome's gene assignments is listed here.

[Reactions]
Malonyl-CoA + Acyl-carrier protein => Malonyl-[acyl-carrier protein]. Malonyl-CoA + Acyl-carrier protein <=> CoA + Malonyl-[acyl-carrier protein] (R01626, EC 2.3.1.39). Catalysed by [acyl-carrier-protein] S-malonyltransferase: fabD (DRW48_14325).
Apo-[acyl-carrier protein] => Acyl-carrier protein. CoA + Apo-[acyl-carrier protein] <=> Adenosine 3',5'-bisphosphate + Acyl-carrier protein (R01625, EC 2.7.8.7). Catalysed by holo-[acyl-carrier protein] synthase: DRW48_02765.

This pathway is Mycolic acid biosynthesis - Paracoccus suum.
KEGG pathway pars00074
Class: Metabolism > Lipid metabolism
